Path2Models BMID000000141273: Glycerolipid metabolism
Organism: Brucella microti (strain CCM 4915)
9 reactions and 24 genes.
The model assigns no subsystems; reactions are grouped by the KEGG pathway of their KEGG reaction, so a group may be only a fragment of its pathway. Arrows are two-way because the pipeline did not curate directions.

- H(+) + ADP + glycerone phosphate <-> ATP + glycerone in the intracellular. ATP:glycerone phosphotransferase (EC 2.7.1.29), encoded by BMI_I1643 or BMI_I1644 or BMI_I1645 or BMI_I1646 or MetaCyc_GJUE_1639_MONOMER or MetaCyc_GJUE_1640_MONOMER or MetaCyc_GJUE_1641_MONOMER or MetaCyc_GJUE_1642_MONOMER.
- H(+) + NADH(2-) + glycerone <-> NAD(+) + alditol in the intracellular. glycerol:NAD+ 2-oxidoreductase (EC 1.1.1.1, 1.1.1.14, 1.1.1.287, 1.1.1.6, 1.1.99.22), no gene assigned.
- H(+) + sn-glycerol 3-phosphate(2-) + ADP <-> ATP + alditol in the intracellular. ATP:glycerol 3-phosphotransferase (EC 2.7.1.30), encoded by BMI_II440 or MetaCyc_GJUE_2642_MONOMER.
- H2O + sn-glycerol 3-phosphate(2-) <-> alditol + phosphate in the intracellular. sn-glycerol-3-phosphate phosphohydrolase (EC 3.1.3.21), encoded by BMI_II440.
- H2O + D-glyceraldehyde + NAD(+) <-> 2 H(+) + NADH(2-) + D-glycerate in the intracellular. D-Glyceraldehyde:NAD+ oxidoreductase (EC 1.2.1.3), encoded by BMI_I206 or BMI_I213 or BMI_II1007 or BMI_II669 or BMI_II902.
- a 1,2-diacylglycerol-3-phosphate + CoA <-> 1-acyl-sn-glycerol 3-phosphate + acyl-CoA in the intracellular. acyl-CoA:1-acyl-sn-glycerol-3-phosphate 2-O-acyltransferase (EC 2.3.1.51), encoded by BMI_I2018 or BMI_I2173 or MetaCyc_GJUE_2014_MONOMER.
- CoA + 1-acyl-sn-glycerol 3-phosphate <-> acyl-CoA + sn-glycerol 3-phosphate(2-) in the intracellular. acyl-CoA:sn-glycerol-3-phosphate 1-O-acyltransferase (EC 2.3.1.15), encoded by BMI_I773 or BMI_II597 or MetaCyc_GJUE_2799_MONOMER or MetaCyc_GJUE_771_MONOMER.
- H(+) + a 1,2-diacylglycerol-3-phosphate + ADP <-> ATP + 1,2-diacyl-sn-glycerol in the intracellular. ATP:1,2-diacylglycerol 3-phosphotransferase (EC 2.7.1.107), encoded by BMI_I1016 or MetaCyc_GJUE_1015_MONOMER.
- 1,2-diacyl-sn-glycerol + phosphate <-> a 1,2-diacylglycerol-3-phosphate + H2O in the intracellular. 1,2-diacyl-sn-glycerol 3-phosphate phosphohydrolase (EC 3.1.3.4, 3.1.3.81), encoded by BMI_I1016.